Protein homeostasis > protein quality control > ER Quality Control (ERQC) machinery > BiP chaperone system
Tarenaya hassleriana, MapMan bin assignment (PLAZA 5.0)

Identifier: 19.1.1.2
Parent bin: Protein homeostasis > protein quality control > ER Quality Control (ERQC) machinery
Child terms with annotated genes: Protein homeostasis > protein quality control > ER Quality Control (ERQC) machinery > BiP chaperone system > ERdj3B-BiP-SDF2 chaperone complex (8); Protein homeostasis > protein quality control > ER Quality Control (ERQC) machinery > BiP chaperone system > co-chaperone (ERdj3a) (1); Protein homeostasis > protein quality control > ER Quality Control (ERQC) machinery > BiP chaperone system > co-chaperone (P58/ERdj6) (1); Protein homeostasis > protein quality control > ER Quality Control (ERQC) machinery > BiP chaperone system > co-chaperone (ERdj7) (1); Protein homeostasis > protein quality control > ER Quality Control (ERQC) machinery > BiP chaperone system > nucleotide exchange factor (Grp170) (2); Protein homeostasis > protein quality control > ER Quality Control (ERQC) machinery > BiP chaperone system > nucleotide exchange factor (Sil1) (1)

Protein homeostasis > protein quality control > ER Quality Control (ERQC) machinery > BiP chaperone system > ERdj3B-BiP-SDF2 chaperone complex (8):
THA.LOC104800433, THA.LOC104802195, THA.LOC104803632, THA.LOC104804845, THA.LOC104809506, THA.LOC104812519, THA.LOC104813558, THA.LOC104817464

Protein homeostasis > protein quality control > ER Quality Control (ERQC) machinery > BiP chaperone system > co-chaperone (ERdj3a) (1):
- THA.LOC104816204

Protein homeostasis > protein quality control > ER Quality Control (ERQC) machinery > BiP chaperone system > co-chaperone (P58/ERdj6) (1):
- THA.LOC104816331

Protein homeostasis > protein quality control > ER Quality Control (ERQC) machinery > BiP chaperone system > co-chaperone (ERdj7) (1):
- THA.LOC104823519

Protein homeostasis > protein quality control > ER Quality Control (ERQC) machinery > BiP chaperone system > nucleotide exchange factor (Grp170) (2):
THA.LOC104815497 THA.LOC104814475

Protein homeostasis > protein quality control > ER Quality Control (ERQC) machinery > BiP chaperone system > nucleotide exchange factor (Sil1) (1):
- THA.LOC104823032
